Organism: Aramus guarauna. Proteins placed by automatic annotation (unreviewed entries).

Other members. Genes: Fads2 (ARAGUA_R03027, A0A7L1TC43)

Pathway: polyunsaturated fatty acid biosynthesis (lipid metabolism) in Aramus guarauna.
